pyrimidine ribonucleosides degradation

Organism: Yersinia pestis CO92
Source: YPES214092Cyc 21.5 (computationally predicted pathway/genome database)

Reaction steps:
1. H+ + H2O + cytidine => uridine + ammonium (EC 3.5.4.5; CYTIDEAM2-RXN)
   enzyme: cytidine deaminase, encoded by cdd (YPO1512)
2. phosphate + uridine => α-D-ribose-1-phosphate + uracil (EC 2.4.2.2, 2.4.2.3; URPHOS-RXN)
   enzyme: uridine phosphorylase, encoded by udp (YPO3786)

Genes (2): cdd, udp

Identifier: PWY0-1295
Pathway class: Pyrimidine Ribonucleosides Degradation
Linked pathways: uracil -> Uracil Degradation
Evidence: computational
